Pathway: Virion - Herpesvirus - Rana temporaria (common frog)
KEGG pathway rtem03266
Organism: Rana temporaria (common frog) (Eukaryotes > Animals > Amphibians > Anura)
Derived from the reference map by orthology, which does not show that the pathway is active here.
Class: Genetic Information Processing > Information processing in viruses

[Genes]
IDE (120946945): insulin-degrading enzyme isoform X1 [K01408; EC 3.4.24.56]
TNFRSF14 (120915430): tumor necrosis factor receptor superfamily member 14 isoform X1 [K05152]
NECTIN1 (120915212): nectin-1 [K06081]
NECTIN2 (120916472): nectin-2 isoform X1 [K06081]
ITGA5 (120929370): integrin alpha-5 [K06484]
ITGB3 (120919174): integrin beta-3 [K06493]
IGF2R (120937585): cation-independent mannose-6-phosphate receptor [K06564]
